# RNA processing > RNA surveillance > exosome complex > associated co-factor activities > Nuclear Exosome Targeting (NEXT) activation complex

Organism: Fragaria vesca
Source: MapMan bin assignment (PLAZA 5.0)

RNA processing > RNA surveillance > exosome complex > associated co-factor activities > Nuclear Exosome Targeting (NEXT) activation complex > RNA helicase component MTR4/HEN2 (2):
- FvH4_5g28050
- FvH4_4g06170

RNA processing > RNA surveillance > exosome complex > associated co-factor activities > Nuclear Exosome Targeting (NEXT) activation complex > component RBM7 (1):
- FvH4_2g00580

RNA processing > RNA surveillance > exosome complex > associated co-factor activities > Nuclear Exosome Targeting (NEXT) activation complex > component ZCCHC8 (1):
- FvH4_6g45480

Identifier: 16.4.1.2.3
Parent bin: RNA processing > RNA surveillance > exosome complex > associated co-factor activities
Child terms with annotated genes: RNA processing > RNA surveillance > exosome complex > associated co-factor activities > Nuclear Exosome Targeting (NEXT) activation complex > RNA helicase component MTR4/HEN2 (2); RNA processing > RNA surveillance > exosome complex > associated co-factor activities > Nuclear Exosome Targeting (NEXT) activation complex > component RBM7 (1); RNA processing > RNA surveillance > exosome complex > associated co-factor activities > Nuclear Exosome Targeting (NEXT) activation complex > component ZCCHC8 (1)
